Organism: Zea mays
Source: MapMan bin assignment (MapMan store resource 537)

Genes assigned to this bin (3):
- LOC100382055 (uncharacterized LOC100382055)
- LOC103630101 (LRR receptor-like serine/threonine-protein kinase GSO1)
- LOC100279517 (LRR receptor-like serine/threonine-protein kinase GSO1)

MapMan bin: Cell wall organisation > Casparian strip formation > SCHENGEN (SGN) signal transduction chain > CIF-peptide receptor kinase (SGN3)
Identifier: 21.10.1.3
Parent bin: Cell wall organisation > Casparian strip formation > SCHENGEN (SGN) signal transduction chain
